EMBL GEMs Sphingobacterium thalpophilum DSM 11723: Arginine and proline metabolism
Organism: Sphingobacterium thalpophilum DSM 11723
25 reactions and 23 genes.
The model file names no subsystems; reactions are grouped by the subsystem or pathway that their identifiers have in BiGG, VMH, KEGG or MetaCyc, so a group may be only a fragment of its pathway.

reaction | equation | compartment | EC | gene rule | PMID
ACODA: Acetylornithine deacetylase | N2-Acetyl-L-ornithine + H2O → Acetate + Ornithine | cytosol | 3.5.1.16 | FGL37_RS04790 [WP_028071551_1] | -
OCBT: Ornithine carbamoyltransferase | Carbamoyl phosphate + Ornithine ⇌ L-Citrulline + H+ + Phosphate | cytosol | 2.1.3.3 | FGL37_RS04805 [WP_028071554_1] | -
ARGSS: Argininosuccinate synthase | L-Aspartate + ATP + L-Citrulline → AMP + N(omega)-(L-Arginino)succinate + H+ + Diphosphate | cytosol | 6.3.4.5 | mnmA [WP_028070018_1] or argH [WP_028071506_1] or argG [WP_028071520_1] | -
ARGSL: Argininosuccinate lyase | N(omega)-(L-Arginino)succinate ⇌ L-Arginine + Fumarate | cytosol | 4.3.2.1 | argH [WP_028071506_1] | -
ARGDC: Arginine decarboxylase | L-Arginine + H+ → Agmatine + CO2 | cytosol | 4.1.1.19 | FGL37_RS15390 [WP_028069135_1] | -
ORNTA: Ornithine transaminase | 2-Oxoglutarate + Ornithine → L-Glutamate + L-Glutamate 5-semialdehyde | cytosol | 2.6.1.13 | FGL37_RS11620 [WP_028070570_1] | -
G5SADs: L-glutamate 5-semialdehyde dehydratase (spontaneous) | L-Glutamate 5-semialdehyde → 1-Pyrroline-5-carboxylate + H+ + H2O | cytosol | - | none (spontaneous) | -
P5CD: 1-pyrroline-5-carboxylate dehydrogenase | 1-Pyrroline-5-carboxylate + 2 H2O + Nicotinamide adenine dinucleotide → L-Glutamate + H+ + Nicotinamide adenine dinucleotide - reduced | cytosol | 1.5.1.12 | FGL37_RS22565 [WP_028068206_1] or pruA [WP_028071528_1] | -
ACGS: N-acetylglutamate synthase | Acetyl-CoA + L-Glutamate → N-Acetyl-L-glutamate + Coenzyme A + H+ | cytosol | 2.3.1.1 | - | -
ACGK: Acetylglutamate kinase | N-Acetyl-L-glutamate + ATP → N-Acetyl-L-glutamyl 5-phosphate + ADP | cytosol | 2.7.2.8 | argB [WP_028071553_1] | -
AGPR: N-acetyl-g-glutamyl-phosphate reductase | N-Acetyl-L-glutamate 5-semialdehyde + Nicotinamide adenine dinucleotide phosphate + Phosphate ⇌ N-Acetyl-L-glutamyl 5-phosphate + H+ + Nicotinamide adenine dinucleotide phosphate - reduced | cytosol | 1.2.1.38 | argC [WP_028071519_1] | -
ACOTA: Acetylornithine transaminase | N2-Acetyl-L-ornithine + 2-Oxoglutarate ⇌ N-Acetyl-L-glutamate 5-semialdehyde + L-Glutamate | cytosol | 2.6.1.11 | FGL37_RS11620 [WP_028070570_1] or FGL37_RS04810 [WP_028071555_1] or FGL37_RS12595 [WP_028072373_1] | -
NACODA: N-acetylornithine deacetylase | N-Acetyl-L-glutamate 5-semialdehyde + H2O → Acetate + L-Glutamate 5-semialdehyde | cytosol | - | FGL37_RS04790 [WP_028071551_1] | -
GLU5K: Glutamate 5-kinase | ATP + L-Glutamate → ADP + L-Glutamate 5-phosphate | cytosol | 2.7.2.11 | proB [WP_028072426_1] | -
G5SD: Glutamate-5-semialdehyde dehydrogenase | L-Glutamate 5-phosphate + H+ + Nicotinamide adenine dinucleotide phosphate - reduced → L-Glutamate 5-semialdehyde + Nicotinamide adenine dinucleotide phosphate + Phosphate | cytosol | 1.2.1.41 | FGL37_RS04390 [WP_037534678_1] | -
G5SD2: Glutamate 5 semialdehyde dehydrogenase | L-Glutamate 5-phosphate + H+ + Nicotinamide adenine dinucleotide - reduced → L-Glutamate 5-semialdehyde + Nicotinamide adenine dinucleotide + Phosphate | cytosol | 1.2.1.41 | FGL37_RS04390 [WP_037534678_1] | -
P5CR: Pyrroline-5-carboxylate reductase | 1-Pyrroline-5-carboxylate + 2 H+ + Nicotinamide adenine dinucleotide phosphate - reduced → Nicotinamide adenine dinucleotide phosphate + L-Proline | cytosol | 1.5.1.2 | proC [WP_028071552_1] | -
PROD2: Proline dehydrogenase | Flavin adenine dinucleotide oxidized + L-Proline → 1-Pyrroline-5-carboxylate + Flavin adenine dinucleotide reduced + H+ | cytosol | 1.5.99.8 | FGL37_RS22565 [WP_028068206_1] | -
P5CRx: Pyrroline-5-carboxylate reductase(nadh) | 1-Pyrroline-5-carboxylate + 2 H+ + Nicotinamide adenine dinucleotide - reduced → Nicotinamide adenine dinucleotide + L-Proline | cytosol | 1.5.99.8 | proC [WP_028071552_1] | -
CBPS: Carbamoyl-phosphate synthase (glutamine-hydrolysing) | 2 ATP + L-Glutamine + H2O + Bicarbonate → 2 ADP + Carbamoyl phosphate + L-Glutamate + 2 H+ + Phosphate | cytosol | 6.3.5.5 | carA [WP_028068553_1] or carB [WP_028072416_1] or (carA [WP_028068553_1] and carB [WP_028072416_1]) | -
PTRCTA: Putrescine Transaminase | 2-Oxoglutarate + Putrescine → 4-Aminobutanal + L-Glutamate | cytosol | 2.6.1.82 | FGL37_RS11620 [WP_028070570_1] | -
ABUTD: Aminobutyraldehyde dehydrogenase | 4-Aminobutanal + H2O + Nicotinamide adenine dinucleotide → 4-Aminobutanoate + 2 H+ + Nicotinamide adenine dinucleotide - reduced | cytosol | 1.2.1.3 | - | -
ABTA: 4-aminobutyrate transaminase | 4-Aminobutanoate + 2-Oxoglutarate → L-Glutamate + Succinic semialdehyde | cytosol | 2.6.1.19 | lat [WP_037534128_1] or hemL [WP_037534132_1] | -
SSALx: Succinate-semialdehyde dehydrogenase (NAD) | H2O + Nicotinamide adenine dinucleotide + Succinic semialdehyde → 2 H+ + Nicotinamide adenine dinucleotide - reduced + Succinate | cytosol | 1.2.1.24 | WP_028068579.1 or FGL37_RS11450 [WP_037533678_1] | -
SSALy: Succinate-semialdehyde dehydrogenase (NADP) | H2O + Nicotinamide adenine dinucleotide phosphate + Succinic semialdehyde → 2 H+ + Nicotinamide adenine dinucleotide phosphate - reduced + Succinate | cytosol | 1.2.1.79 | FGL37_RS20625 [WP_028069673_1] or FGL37_RS11450 [WP_037533678_1] | -